# Valine, leucine and isoleucine biosynthesis - Microbacterium maritypicum
KEGG pathway mliq00290
Organism: Microbacterium maritypicum (Prokaryotes > Bacteria > Actinomycetota > Microbacterium)
Projected from a reference pathway through KEGG orthologs, so not all of it need apply to this organism.
Class: Metabolism > Amino acid metabolism

Valine/isoleucine biosynthesis, pyruvate => valine / 2-oxobutanoate => isoleucine (module M00019, complete in this genome)
(1) Pyruvate => (S)-2-Acetolactate. (S)-2-Acetolactate + CO2 <=> 2 Pyruvate (R00226, EC 2.2.1.6). Catalysed by acetolactate synthase I/II/III large subunit: NMQ05_10125, NMQ05_16950; acetolactate synthase I/III small subunit: ilvN (NMQ05_10120).
(2) (S)-2-Acetolactate <=> 3-Hydroxy-3-methyl-2-oxobutanoic acid (R05071, EC 1.1.1.86). Catalysed by ketol-acid reductoisomerase: ilvC (NMQ05_10115).
(3) 3-Hydroxy-3-methyl-2-oxobutanoic acid <=> (R)-2,3-Dihydroxy-3-methylbutanoate. (R)-2,3-Dihydroxy-3-methylbutanoate + NADP+ <=> 3-Hydroxy-3-methyl-2-oxobutanoic acid + NADPH + H+ (R04440, EC 1.1.1.86). Catalysed by ketol-acid reductoisomerase: ilvC.
Alternative to steps 2-3: (S)-2-Acetolactate => (R)-2,3-Dihydroxy-3-methylbutanoate. (R)-2,3-Dihydroxy-3-methylbutanoate + NADP+ <=> (S)-2-Acetolactate + NADPH + H+ (R04439, EC 1.1.1.86). Catalysed by ketol-acid reductoisomerase: ilvC.
(4) (R)-2,3-Dihydroxy-3-methylbutanoate => 3-Methyl-2-oxobutanoic acid. (R)-2,3-Dihydroxy-3-methylbutanoate <=> 3-Methyl-2-oxobutanoic acid + H2O (R04441, EC 4.2.1.9). Catalysed by dihydroxy-acid dehydratase: ilvD (NMQ05_10130).
(5) 3-Methyl-2-oxobutanoic acid => L-Valine. L-Valine + 2-Oxoglutarate <=> 3-Methyl-2-oxobutanoic acid + L-Glutamate (R01214, EC 2.6.1.42). Catalysed by branched-chain amino acid aminotransferase: NMQ05_10025.
(6) New starting compound: 2-Oxobutanoate => (S)-2-Aceto-2-hydroxybutanoate. Pyruvate + 2-Oxobutanoate <=> (S)-2-Aceto-2-hydroxybutanoate + CO2 (R08648, EC 2.2.1.6). Catalysed by acetolactate synthase I/II/III large subunit: NMQ05_10125, NMQ05_16950; acetolactate synthase I/III small subunit: ilvN.
(7) (S)-2-Aceto-2-hydroxybutanoate <=> (R)-3-Hydroxy-3-methyl-2-oxopentanoate (R05069, EC 1.1.1.86). Catalysed by ketol-acid reductoisomerase: ilvC.
(8) (R)-3-Hydroxy-3-methyl-2-oxopentanoate <=> (R)-2,3-Dihydroxy-3-methylpentanoate. (R)-2,3-Dihydroxy-3-methylpentanoate + NADP+ <=> (R)-3-Hydroxy-3-methyl-2-oxopentanoate + NADPH + H+ (R05068, EC 1.1.1.86). Catalysed by ketol-acid reductoisomerase: ilvC.
(9) (R)-2,3-Dihydroxy-3-methylpentanoate => (S)-3-Methyl-2-oxopentanoic acid. (R)-2,3-Dihydroxy-3-methylpentanoate <=> (S)-3-Methyl-2-oxopentanoic acid + H2O (R05070, EC 4.2.1.9). Catalysed by dihydroxy-acid dehydratase: ilvD.
(10) (S)-3-Methyl-2-oxopentanoic acid => L-Isoleucine. L-Isoleucine + 2-Oxoglutarate <=> (S)-3-Methyl-2-oxopentanoic acid + L-Glutamate (R02199, EC 2.6.1.42). Catalysed by branched-chain amino acid aminotransferase: NMQ05_10025.

Leucine biosynthesis, 2-oxoisovalerate => 2-oxoisocaproate (module M00432, complete in this genome)
(1) 3-Methyl-2-oxobutanoic acid + Acetyl-CoA => alpha-Isopropylmalate. alpha-Isopropylmalate + CoA <=> Acetyl-CoA + 3-Methyl-2-oxobutanoic acid + H2O (R01213, EC 2.3.3.13). Catalysed by 2-isopropylmalate synthase: NMQ05_06965, leuA (NMQ05_07925).
(2) alpha-Isopropylmalate <=> (2R,3S)-3-Isopropylmalate. alpha-Isopropylmalate <=> 2-Isopropylmaleate + H2O (R03968, EC 4.2.1.33). Catalysed by 3-isopropylmalate/(R)-2-methylmalate dehydratase large subunit: leuC (NMQ05_09860); 3-isopropylmalate/(R)-2-methylmalate dehydratase small subunit: leuD (NMQ05_09855). Then: (2R,3S)-3-Isopropylmalate <=> 2-Isopropylmaleate + H2O (R04001, EC 4.2.1.33). Catalysed by 3-isopropylmalate/(R)-2-methylmalate dehydratase large subunit: leuC; 3-isopropylmalate/(R)-2-methylmalate dehydratase small subunit: leuD.
(3) (2R,3S)-3-Isopropylmalate => 4-Methyl-2-oxopentanoate. (2R,3S)-3-Isopropylmalate + NAD+ <=> (2S)-2-Isopropyl-3-oxosuccinate + NADH + H+ (R04426, EC 1.1.1.85). Catalysed by 3-isopropylmalate dehydrogenase: NMQ05_10030. Then: 4-Methyl-2-oxopentanoate + CO2 <=> (2S)-2-Isopropyl-3-oxosuccinate (R01652). Non-enzymatic.

Isoleucine biosynthesis, pyruvate => 2-oxobutanoate (module M00535, partly present)
(1) Pyruvate => (R)-2-Methylmalate. Reaction R07399. No gene is listed for this step.
(2) (R)-2-Methylmalate => 2-Methylmaleate. (R)-2-Methylmalate <=> 2-Methylmaleate + H2O (R03896, EC 4.2.1.35). Catalysed by 3-isopropylmalate/(R)-2-methylmalate dehydratase large subunit: leuC; 3-isopropylmalate/(R)-2-methylmalate dehydratase small subunit: leuD.
(3) 2-Methylmaleate => D-erythro-3-Methylmalate. 2-Methylmaleate + H2O <=> D-erythro-3-Methylmalate (R03898, EC 4.2.1.35). Catalysed by 3-isopropylmalate/(R)-2-methylmalate dehydratase large subunit: leuC; 3-isopropylmalate/(R)-2-methylmalate dehydratase small subunit: leuD.
(4) D-erythro-3-Methylmalate => 2-Oxobutanoate. 2-Oxobutanoate + CO2 + NADH + H+ <=> D-erythro-3-Methylmalate + NAD+ (R00994, EC 1.1.1.85). Catalysed by 3-isopropylmalate dehydrogenase: NMQ05_10030.

Further reactions
L-Threonine => 2-Oxobutanoate. L-Threonine <=> 2-Oxobutanoate + Ammonia (R00996, EC 4.3.1.19). Catalysed by threonine dehydratase: ilvA (NMQ05_12145).
3-Methyl-2-oxobutanoic acid <=> L-Valine. L-Valine + Pyruvate <=> 3-Methyl-2-oxobutanoic acid + L-Alanine (R01215, EC 2.6.1.66). Catalysed by alanine-synthesizing transaminase: NMQ05_11260.
L-Leucine <=> 4-Methyl-2-oxopentanoate. L-Leucine + 2-Oxoglutarate <=> 4-Methyl-2-oxopentanoate + L-Glutamate (R01090, EC 2.6.1.42). Catalysed by branched-chain amino acid aminotransferase: NMQ05_10025.

Modules complete in this genome
Valine/isoleucine biosynthesis, pyruvate => valine / 2-oxobutanoate => isoleucine (M00019)
Isoleucine biosynthesis, threonine => 2-oxobutanoate => isoleucine (M00570)
Leucine biosynthesis, 2-oxoisovalerate => 2-oxoisocaproate (M00432)
